Isopentenyl diphosphate biosynthesis via DXP pathway in Collinsella aerofaciens ATCC 25986

Class: Isoprenoid biosynthesis. Proteins placed by automatic annotation (unreviewed entries).

Sub-pathway: isopentenyl diphosphate from 1-deoxy-D-xylulose 5-phosphate
Step 1 of 6: 1-deoxy-D-xylulose-5-phosphate reductoisomerase (EC 1.1.1.267). Genes: dxr (GXM19_03175, A4ECK5)
  2-C-methyl-D-erythritol 4-phosphate + NADP(+) = 1-deoxy-D-xylulose 5-phosphate + NADPH + H(+) [RHEA:13717]
Step 2 of 6: 2-C-methyl-D-erythritol 4-phosphate cytidylyltransferase (EC 2.7.7.60). Genes: ispD (GXM19_05685, A4E9D6)
  2-C-methyl-D-erythritol 4-phosphate + CTP + H(+) = 4-CDP-2-C-methyl-D-erythritol + diphosphate [RHEA:13429]
Step 3 of 6: 4-(cytidine 5'-diphospho)-2-C-methyl-D-erythritol kinase (EC 2.7.1.148). Genes: ispE (GXM19_05765, A0A858B7U7)
  4-CDP-2-C-methyl-D-erythritol + ATP = 4-CDP-2-C-methyl-D-erythritol 2-phosphate + ADP + H(+) [RHEA:18437]
Step 4 of 6: 2-C-methyl-D-erythritol 2,4-cyclodiphosphate synthase (EC 4.6.1.12). Genes: ispF (GXM19_05680, A4E9D7)
  4-CDP-2-C-methyl-D-erythritol 2-phosphate = 2-C-methyl-D-erythritol 2,4-cyclic diphosphate + CMP [RHEA:23864]
Step 5 of 6: (E)-4-hydroxy-3-methylbut-2-enyl-diphosphate synthase (flavodoxin) (EC 1.17.7.3). Genes: ispG (GXM19_03165, A0A858B3X1)
  (2E)-4-hydroxy-3-methylbut-2-enyl diphosphate + oxidized [flavodoxin] + H2O + 2 H(+) = 2-C-methyl-D-erythritol 2,4-cyclic diphosphate + reduced [flavodoxin] [RHEA:43604]
Step 6 of 6: 4-hydroxy-3-methylbut-2-enyl diphosphate reductase (EC 1.17.7.4). Genes: ispH (GXM19_02765, A4ECD3)
  isopentenyl diphosphate + 2 oxidized [2Fe-2S]-[ferredoxin] + H2O = (2E)-4-hydroxy-3-methylbut-2-enyl diphosphate + 2 reduced [2Fe-2S]-[ferredoxin] + 2 H(+) [RHEA:24488]
  dimethylallyl diphosphate + 2 oxidized [2Fe-2S]-[ferredoxin] + H2O = (2E)-4-hydroxy-3-methylbut-2-enyl diphosphate + 2 reduced [2Fe-2S]-[ferredoxin] + 2 H(+) [RHEA:24825]
